Integrated stress response (ISR) signaling pathway - Corynebacterium yudongzhengii
KEGG pathway cyz04156
Organism: Corynebacterium yudongzhengii (Prokaryotes > Bacteria > Actinomycetota > Corynebacterium)
Genes are placed on KEGG's reference pathway by orthology. The organism may not use every step.
Only part of this genome's gene assignments is listed here.
Class: Cellular Processes > Cell growth and death

Genes
groL (C3B44_02220): chaperonin GroEL [K04077; EC 5.6.1.7]
groL (C3B44_10190): chaperonin GroEL [K04077; EC 5.6.1.7]
